L-proline biosynthesis in Clavibacter michiganensis subsp. michiganensis NCPPB 382

Class: Amino-acid biosynthesis. Proteins placed by automatic annotation (unreviewed entries).

Sub-pathway: L-proline from L-glutamate 5-semialdehyde
Step 1 of 1: pyrroline-5-carboxylate reductase (EC 1.5.1.2). Genes: proC (CMM_0544, A5CND2)
  L-proline + NADP(+) = (S)-1-pyrroline-5-carboxylate + NADPH + 2 H(+) [RHEA:14109]
  L-proline + NAD(+) = (S)-1-pyrroline-5-carboxylate + NADH + 2 H(+) [RHEA:14105]

Not placed at a step:
Other members. Genes: rocD (CMM_0630, A5CNL9)
